Organism: Phaeovibrio sulfidiphilus. Proteins placed by automatic annotation (unreviewed entries).

Sub-pathway: phosphatidylglycerol from CDP-diacylglycerol
Step 2 of 2: phosphatidylglycerophosphatase (EC 3.1.3.27). Genes: IHV25_03575 (A0A8J6YLE9)
  a 1,2-diacyl-sn-glycero-3-phospho-(1'-sn-glycero-3'-phosphate) + H2O = a 1,2-diacyl-sn-glycero-3-phospho-(1'-sn-glycerol) + phosphate [RHEA:33751]

Pathway: phosphatidylglycerol biosynthesis (phospholipid metabolism) in Phaeovibrio sulfidiphilus.
